Pathway: Apoptosis - multiple species - Cebidichthys violaceus (monkeyface prickleback)
KEGG pathway cve04215
Organism: Cebidichthys violaceus (monkeyface prickleback) (Eukaryotes > Animals > Fishes > other Teleostei)
Genes are placed on KEGG's reference pathway by orthology. The organism may not use every step.
Class: Cellular Processes > Cell growth and death

## Interactions and regulation (reference wiring, genes placed by orthology)
- Key: -> activation, -| inhibition, => induced expression, =| repressed expression, --- binding, -+- dissociation, ..> indirect effect, -/- lost interaction, ... state change.
- tnfrsf1a/si:ch211-112c15.8 -> fadd
- fadd -> casp10/137866036 [CASP8]/137892552 [CASP8]
- casp10/137866036 [CASP8]/137892552 [CASP8] -> casp17
- bida/137890273 [BCL2L11] -| bcl2b/bcl2l1/137879464 [BCL2L1]
- bcl2b/bcl2l1/137879464 [BCL2L1] -| baxa/zgc:153993/137888219 [BAX]
- diabloa/137875800 [DIABLO] -| birc2/xiap
- birc2/xiap -| casp9; casp17; casp3a/137875193 [CASP3]
- casp9 -> casp17; casp3a/137875193 [CASP3]
- 137884487 [HTRA2] -| birc2/xiap
- septin4b/137876748 [SEPT4] -| birc2/xiap
- apaf1 -> casp9
- mapk10/mapk9/mapk8a -> apaf1 (indirect effect)
- ngfra/nradd -> fadd

## Genes
- apaf1 (137877453): apoptotic protease-activating factor [K02084]
- baxa (137867956): apoptosis regulator BAX [K02159]
- zgc:153993 (137872502): apoptosis regulator BAX [K02159]
- 137888219: apoptosis regulator BAX [K02159]
- bcl2b (137892675): apoptosis regulator Bcl-2 [K02161]
- 137875193: caspase-3-like [K02187; EC 3.4.22.56]
- casp3a (137885023): (RefSeq) caspase-3a [K02187; EC 3.4.22.56]
- fadd (137872511): FAS-associated death domain protein [K02373]
- boka (137870515): Bcl-2-related ovarian killer protein [K02561]
- 137892782: Bcl-2-related ovarian killer protein [K02561]
- ngfra (137878294): tumor necrosis factor receptor superfamily member 16 [K02583]
- nradd (137891588): tumor necrosis factor receptor superfamily member 16 [K02583]
- si:ch211-112c15.8 (137889345): tumor necrosis factor receptor superfamily member 1A [K03158]
- tnfrsf1a (137890834): tumor necrosis factor receptor superfamily member 1A [K03158]
- casp17 (137868543): (RefSeq) caspase-3 [K04397; EC 3.4.22.60]
- 137866036: caspase-8-like [K04398; EC 3.4.22.61]
- casp10 (137868174): (RefSeq) caspase-8 isoform X1 [K04398; EC 3.4.22.61]
- 137892552: caspase-8-like isoform X1 [K04398; EC 3.4.22.61]
- casp9 (137889199): (RefSeq) caspase-9 [K04399; EC 3.4.22.62]
- mapk10 (137868763): (RefSeq) mitogen-activated protein kinase 10 [K04440; EC 2.7.11.24]
- mapk9 (137875426): (RefSeq) mitogen-activated protein kinase 9 [K04440; EC 2.7.11.24]
- mapk8a (137881235): (RefSeq) mitogen-activated protein kinase 8 isoform X1 [K04440; EC 2.7.11.24]
- bcl2l1 (137877007): Bcl-2-like 1 (apoptosis regulator Bcl-X) [K04570]
- 137879464: Bcl-2-like 1 (apoptosis regulator Bcl-X) [K04570]
- xiap (137875286): (RefSeq) E3 ubiquitin-protein ligase XIAP [K04725; EC 2.3.2.27]
- bida (137881003): BH3 interacting domain death agonist [K04726]
- 137884487: serine protease HTRA2, mitochondrial-like [K08669; EC 3.4.21.108]
- 137875800: diablo [K10522]
- diabloa (137875808): diablo [K10522]
- birc6 (137885880): (RefSeq) baculoviral IAP repeat-containing protein 6 isoform X1 [K10586; EC 2.3.2.23]
- birc2 (137876363): baculoviral IAP repeat-containing protein 2/3 [K16060]
- 137890273: Bcl-2-like protein 11 [K16341]
- septin4b (137872243): septin 4 [K16943]
- 137876748: septin 4 [K16943]
